Organism: Carassius gibelio. Proteins placed by automatic annotation (unreviewed entries).

Other members. Genes: Keap1 (A0A345BT82)

Pathway: protein ubiquitination (protein modification) in Carassius gibelio.
